# Protein biosynthesis > organelle machinery > translation elongation

Organism: Pisum sativum
Source: MapMan bin assignment (PLAZA 5.0)

Protein biosynthesis > organelle machinery > translation elongation > elongation factor (EF-Tu) (3):
Psat1g184840, Psat3g065800, Psat5g116480

Protein biosynthesis > organelle machinery > translation elongation > elongation factor (EF-Ts) (2):
Psat1g052160, Psat1g044600

Protein biosynthesis > organelle machinery > translation elongation > elongation factor (EF-G) (3):
Psat3g052960 Psat3g157880 Psat4g069360

Protein biosynthesis > organelle machinery > translation elongation > elongation factor (EF-P) (2):
- Psat5g101120
- Psat3g118920

Identifier: 17.7.4
Parent bin: Protein biosynthesis > organelle machinery
Child terms with annotated genes: Protein biosynthesis > organelle machinery > translation elongation > elongation factor (EF-Tu) (3); Protein biosynthesis > organelle machinery > translation elongation > elongation factor (EF-Ts) (2); Protein biosynthesis > organelle machinery > translation elongation > elongation factor (EF-G) (3); Protein biosynthesis > organelle machinery > translation elongation > elongation factor (EF-P) (2)
